# ADAMTS13
Organism: Ovis aries

Receptors in cell-cell communication lists:
- CD163: listed by ConnectomeDB2025; inferred from the human pair; PMID 29296945
- ENSOARG00020002333: listed by ConnectomeDB2025; inferred from the human pair; PMID 19389207